Organism: Holospora undulata HU1. Proteins placed by automatic annotation (unreviewed entries).

Sub-pathway: malonyl-CoA from acetyl-CoA
Step 1 of 1: biotin carboxylase (EC 6.3.4.14). Genes: K737_300023 (A0A061JIM2)
  N(6)-biotinyl-L-lysyl-[protein] + hydrogencarbonate + ATP = N(6)-carboxybiotinyl-L-lysyl-[protein] + ADP + phosphate + H(+) [RHEA:13501]
Step 1 of 1: acetyl-CoA carboxytransferase (EC 2.1.3.15). Genes: accD (K737_300463, A0A061JHX9), accA (K737_300775, A0A061JIF0)
  N(6)-carboxybiotinyl-L-lysyl-[protein] + acetyl-CoA = N(6)-biotinyl-L-lysyl-[protein] + malonyl-CoA [RHEA:54728]

Pathway: malonyl-CoA biosynthesis (lipid metabolism) in Holospora undulata HU1.
